spermidine hydroxycinnamic acid conjugates biosynthesis

Organism: Calotropis gigantea
Source: CgiganteaCyc enzyme list, placed on PMN pathways by enzyme name (computationally predicted pathway/genome database)

Reaction steps:
1. 3 (E)-4-coumaroyl-CoA + spermidine => 3 H+ + tricoumaroyl spermidine + 3 coenzyme A (EC 2.3.1.M34; RXN-11257)
   enzyme: spermidine:4-coumaroyl-CoA N-acyltransferase, encoded by CAL_G011883, CAL_G011882, CAL_G007611, CAL_G013695, CAL_G013696
2. tricoumaroyl spermidine + 3 reduced two electron carrier + 3 dioxygen => tricaffeoyl spermidine + 3 oxidized electron carrier + 3 H2O (EC 1.14.99; RXN-11260)
   no enzyme is linked to this step in the database
3. 3 (E)-caffeoyl-CoA + spermidine => 3 H+ + 3 coenzyme A + tricaffeoyl spermidine (EC 2.3.1.M34; RXN-11258)
   enzyme: spermidine:caffeoyl-CoA N-acyltransferase, encoded by CAL_G011883, CAL_G011882, CAL_G007611, CAL_G013695, CAL_G013696
4. 3 S-adenosyl-L-methionine + tricaffeoyl spermidine => 3 H+ + triferuloyl spermidine + 3 S-adenosyl-L-homocysteine (EC 2.1.1; RXN-11261)
   no enzyme is linked to this step in the database
   follows step 2
5. 3 feruloyl-CoA + spermidine => 3 H+ + 3 coenzyme A + triferuloyl spermidine (EC 2.3.1.M34; RXN-11259)
   enzyme: spermidine:feruloyl-CoA N-acyltransferase, encoded by CAL_G011883, CAL_G011882, CAL_G007611, CAL_G013695, CAL_G013696
6. triferuloyl spermidine + 3 dioxygen + 3 reduced two electron carrier => trihydroxyferuloyl spermidine + 3 H2O + 3 oxidized electron carrier (EC 1.14.99; RXN-11262)
   no enzyme is linked to this step in the database
   follows step 4
7. S-adenosyl-L-methionine + trihydroxyferuloyl spermidine => H+ + dihydroxyferuloyl-sinapoyl spermidine + S-adenosyl-L-homocysteine (EC 2.1.1; RXN-11263)
   no enzyme is linked to this step in the database

Genes (5): CAL_G011883, CAL_G011882, CAL_G007611, CAL_G013695, CAL_G013696

Identifier: PWY-6442
Synonyms: spermidine phenylpropanoid conjugates biosynthesis; polyamine conjugates biosynthesis
Pathway class: Nitrogen-Containing Secondary Compound Biosynthesis
Evidence in the reference record: experimental
References: PMID 19077165, 19762055

Summary (from the reference record of this pathway):
Polyamine hydroxycinnamic acid conjugates (polyamine phenylpropanoid conjugates) belong to the larger group of hydroxycinnamic acid amides. Polyamine conjugates have been identified in flowers of many plant species. Their exact role has not been proved. They may offer pollen grains protection against environmental stresses such as UV irradiation as well as pathogen attack. The accumulation of polyamine conjugates in pollen has also been associated with fertility. Dihydroxyferuloyl-sinapoyl spermidine is the predominant polyamine conjugate found in Arabidopsis flowers buds [PMID 19077165]. The biosynthetic pathway leading to this spermidine conjugate has only been proposed recently. Biochemical and genetic data demonstrated the involvement of a spermidine hydroxycinnamoyl transferase (SHT), an O-methyltransferase (TSM1), and a cytochrome P450 monooxygenase (CYP98A8). Similar gene expression profiles were found for SHT, TSM1 and CYP98A8.
